EMBL GEMs Alicyclobacillus ferrooxydans TC 34: Murein Recycling
Organism: Alicyclobacillus ferrooxydans TC 34
14 reactions and 10 genes.
The model file names no subsystems; reactions are grouped by the subsystem or pathway that their identifiers have in BiGG, VMH, KEGG or MetaCyc, so a group may be only a fragment of its pathway.

- D-Alanyl-D-alanine + H2O -> 2 D-Alanine in the cytosol. D-alanine-D-alanine dipeptidase (EC 3.4.13.22), encoded by WP_083486034.1.
- H2O + Two disacharide linked murein units, pentapeptide crosslinked tetrapeptide (A2pm->D-ala) (middle of chain) -> Two linked disacharide pentapeptide and tetrapeptide murein units (uncrosslinked, middle of chain) in the periplasm. Murein D,D-endopeptidase (murein5px4p) (periplasm), encoded by WP_083486565.1.
- H2O + Three disacharide linked murein units (tetrapeptide crosslinked tetrapeptide (A2pm->D-ala) & tetrapeptide corsslinked tetrapeptide (A2pm->D-ala)) (middle of chain) -> Three disacharide linked murein units (tetrapeptide crosslinked tetrapeptide (A2pm->D-ala), one uncrosslinked tetrapaptide) (middle of chain) in the periplasm. Murein D,D-endopeptidase (murein4px4px4p) (periplasm), encoded by WP_083486565.1.
- Three disacharide linked murein units (tetrapeptide crosslinked tetrapeptide (A2pm->D-ala), one uncrosslinked tetrapaptide) (middle of chain) -> N-Acetyl-D-glucosamine(anhydrous)N-Acetylmuramyl-tetrapeptide + Two disacharide linked murein units, tetrapeptide corsslinked tetrapeptide (A2pm->D-ala) (middle of chain) in the periplasm. Murein lytic transglycosylase (murein4px4p4p) (periplasm), encoded by WP_054969453.1 or WP_054970010.1 or WP_083485790.1 or WP_083486059.1.
- N-Acetyl-D-glucosamine(anhydrous)N-Acetylmuramyl-tetrapeptide + H2O -> L-alanine-D-glutamate-meso-2,6-diaminoheptanedioate-D-alanine + N-Acetyl-D-glucosamine(anhydrous)N-Acetylmuramic acid in the periplasm. N-Acetyl-D-glucosamine(anhydrous)N-Acetylmuramyl-tetrapeptide amidase (periplasm), encoded by WP_083486183.1.
- H2O + Two disacharide linked murein units, tetrapeptide corsslinked tetrapeptide (A2pm->D-ala) (middle of chain) -> Two linked disacharide tetrapeptide murein units (uncrosslinked, middle of chain) in the periplasm. Murein D,D-endopeptidase (murein4px4p) (periplasm), encoded by WP_083486565.1.
- Two linked disacharide tetrapeptide murein units (uncrosslinked, middle of chain) -> 2 N-Acetyl-D-glucosamine(anhydrous)N-Acetylmuramyl-tetrapeptide in the periplasm. Murein lytic transglycosylase (murein4p4p) (periplasm), encoded by WP_054969453.1 or WP_054970010.1 or WP_083485790.1 or WP_083486059.1.
- H2O + Two disacharide linked murein units, pentapeptide corsslinked tripeptide (A2pm->A2pm) (middle of chain) -> Two linked disacharide pentapeptide and tripeptide murein units (uncrosslinked, middle of chain) in the periplasm. Murein L,D-endopeptidase (murein5px3p) (periplasm), encoded by WP_054967189.1 or WP_054971405.1.
- Two linked disacharide tripeptide murein units (uncrosslinked, middle of chain) -> 2 N-Acetyl-D-glucosamine(anhydrous)N-Acetylmuramyl-tripeptide in the periplasm. Murein lytic transglycosylase (murein3p3p) (periplasm), encoded by WP_054969453.1 or WP_054970010.1 or WP_083485790.1 or WP_083486059.1.
- N-Acetyl-D-glucosamine(anhydrous)N-Acetylmuramyl-tripeptide + H2O -> L-alanine-D-glutamate-meso-2,6-diaminoheptanedioate + N-Acetyl-D-glucosamine(anhydrous)N-Acetylmuramic acid in the periplasm. N-Acetyl-D-glucosamine(anhydrous)N-Acetylmuramyl-tripeptide amidase (periplasm), encoded by WP_083486183.1.
- ATP [cytosol] + H2O [cytosol] + L-alanine-D-glutamate-meso-2,6-diaminoheptanedioate [periplasm] -> L-alanine-D-glutamate-meso-2,6-diaminoheptanedioate [cytosol] + ADP [cytosol] + H+ [cytosol] + Phosphate [cytosol]. Tripeptide (LalaDgluMdap) transport via ABC system (periplasm), no gene assigned.
- L-alanine-D-glutamate-meso-2,6-diaminoheptanedioate + H2O -> Meso-2,6-Diaminoheptanedioate + L-alanine-D-glutamate in the cytosol. L-alanyl-gamma-D-glutamyl-meso-diaminopimelate hydrolase, no gene assigned.
- L-alanine-D-glutamate <-> L-alanine-L-glutamate in the cytosol. L-alanyl-gamma-glutamate epimerase (EC 5.1.1.20), no gene assigned.
- L-alanine-L-glutamate + H2O -> L-Alanine + L-Glutamate in the cytosol. L-alanyl-gamma-L-glutamate peptidase (EC 3.4.13.18), encoded by WP_054969381.1.